EMBL GEMs Paracoccus saliphilus DSM 18447: Transport
Organism: Paracoccus saliphilus DSM 18447
58 reactions and 69 genes.
The model file names no subsystems; reactions are grouped by the subsystem or pathway that their identifiers have in BiGG, VMH, KEGG or MetaCyc, so a group may be only a fragment of its pathway.

- H+ [extracellular space] + 2-Phosphoglycolate [extracellular space] <-> 2-Phosphoglycolate [cytosol] + H+ [cytosol]. 2 Phosphoglycolate transport inout via proton symport, no gene assigned.
- 3'-AMP [extracellular space] + H+ [extracellular space] <-> H+ [cytosol] + 3'-AMP [cytosol]. 3  AMP transport inout via proton symport, no gene assigned.
- 3'-cmp [extracellular space] + H+ [extracellular space] <-> H+ [cytosol] + 3'-cmp [cytosol]. 3  CMP transport in via proton symport, no gene assigned.
- 3'-GMP [extracellular space] + H+ [extracellular space] <-> H+ [cytosol] + 3'-GMP [cytosol]. Guanosine 3  phsophate transport inout via proton symport, no gene assigned.
- 3'-UMP [extracellular space] + H+ [extracellular space] <-> H+ [cytosol] + 3'-UMP [cytosol]. 3  UMP transport in via proton symport, no gene assigned.
- 5-Methylthio-D-ribose [extracellular space] + H+ [extracellular space] <-> 5-Methylthio-D-ribose [cytosol] + H+ [cytosol]. 5 Methylthio D ribose transport inout via proton symport, no gene assigned.
- Putrescine [cytosol] + Agmatine [periplasm] <-> Agmatine [cytosol] + Putrescine [periplasm]. Agmatine/putrescine antiporter (periplasm), encoded by WP_076525337.1.
- L-Asparagine [extracellular space] + H+ [extracellular space] <-> L-Asparagine [cytosol] + H+ [cytosol]. L asparagine reversible transport via proton symport, no gene assigned.
- Cadmium [cytosol] + H+ [extracellular space] + Potassium [extracellular space] -> H+ [cytosol] + Potassium [cytosol] + Cadmium [extracellular space]. Cadminum transport out via antiport, no gene assigned.
- ATP [cytosol] + H2O [cytosol] + Choline [extracellular space] -> ADP [cytosol] + Choline [cytosol] + H+ [cytosol] + Phosphate [cytosol]. Choline transport via ABC system, encoded by WP_076524786.1 and WP_076524788.1 and WP_076524790.1 and WP_076524792.1.
- Citrate [extracellular space] + H+ [extracellular space] + Nickel [extracellular space] -> Citrate [cytosol] + H+ [cytosol] + Nickel [cytosol]. Citrate transport in via Ni complex, no gene assigned.
- D-Alanine [extracellular space] + H+ [extracellular space] <-> D-Alanine [cytosol] + H+ [cytosol]. D-alanine transport via proton symport, encoded by WP_084202824.1.
- H+ [extracellular space] + Dextrin [extracellular space] -> H+ [cytosol] + Dextrin [cytosol]. Dextrin transport in via proton symport, no gene assigned.
- H+ [extracellular space] + D-Serine [extracellular space] <-> H+ [cytosol] + D-Serine [cytosol]. D-serine transport via proton symport, encoded by WP_084202824.1.
- Ethanolamine [extracellular space] + H+ [extracellular space] -> Ethanolamine [cytosol] + H+ [cytosol]. Ethanolamine transport inout via proton symport, encoded by WP_076527683.1.
- ATP [cytosol] + H2O [cytosol] + Fe2+ [extracellular space] -> ADP [cytosol] + Fe2+ [cytosol] + H+ [cytosol] + Phosphate [cytosol]. Iron (II) transport via ABC system, encoded by WP_076528141.1.
- ATP [cytosol] + H2O [cytosol] + 2 Citrate [extracellular space] + Fe3+ [extracellular space] -> ADP [cytosol] + 2 Citrate [cytosol] + Fe3+ [cytosol] + H+ [cytosol] + Phosphate [cytosol]. Iron  III  dicitrate transport via ABC system, encoded by WP_076527054.1 and WP_076528749.1 and WP_084203207.1.
- Phosphoenolpyruvate [cytosol] + D-Fructose [extracellular space] -> D-Fructose 1-phosphate [cytosol] + Pyruvate [cytosol]. D-fructose transport via PEP:Pyr PTS, encoded by WP_076527558.1 or (WP_076522546.1 and WP_076527355.1 and WP_076527558.1).
- ATP [cytosol] + H2O [cytosol] + D-Galactose [extracellular space] -> ADP [cytosol] + D-Galactose [cytosol] + H+ [cytosol] + Phosphate [cytosol]. D-galactose transport via ABC system (EC 3.6.3.17), encoded by WP_076527088.1.
- D-Galactonate [extracellular space] + H+ [extracellular space] <-> D-Galactonate [cytosol] + H+ [cytosol]. D-galactonate transport via proton symport, reversible, no gene assigned.
- H+ [extracellular space] + D Galactarate [extracellular space] -> H+ [cytosol] + D Galactarate [cytosol]. Galactarate transport in via proton symport, no gene assigned.
- Phosphoenolpyruvate [cytosol] + Galactitol [extracellular space] -> Galactitol 1-phosphate [cytosol] + Pyruvate [cytosol]. Galactitol transport via PEP:Pyr PTS, no gene assigned.
- ATP [cytosol] + H2O [cytosol] + D-Glucose [extracellular space] -> ADP [cytosol] + D-Glucose [cytosol] + H+ [cytosol] + Phosphate [cytosol]. D-glucose transport via ABC system (EC 3.6.3.17), encoded by WP_076526738.1 and WP_076526742.1 and WP_076528455.1.
- ATP [cytosol] + H2O [cytosol] + L-Glutamine [extracellular space] -> ADP [cytosol] + L-Glutamine [cytosol] + H+ [cytosol] + Phosphate [cytosol]. L-glutamine transport via ABC system (EC 3.6.3.21), encoded by WP_076526564.1 and WP_076526566.1 and WP_076526568.1.
- ATP [cytosol] + H2O [cytosol] + L-Glutamate [extracellular space] -> ADP [cytosol] + L-Glutamate [cytosol] + H+ [cytosol] + Phosphate [cytosol]. L-glutamate transport via ABC system (EC 3.6.3.21), encoded by WP_076525364.1 and WP_076526568.1.
- ATP [cytosol] + H2O [cytosol] + Glycine [periplasm] -> ADP [cytosol] + Glycine [cytosol] + H+ [cytosol] + Phosphate [cytosol]. Glycine transport via ABC system, encoded by WP_076523897.1 and WP_076523898.1 and WP_076523900.1 and WP_076526651.1.
- ATP [cytosol] + H2O [cytosol] + Glycine betaine [extracellular space] -> ADP [cytosol] + Glycine betaine [cytosol] + H+ [cytosol] + Phosphate [cytosol]. Glycine betaine transport via ABC system, encoded by WP_076524786.1 and WP_076524788.1 and WP_076524790.1 and WP_076524792.1.
- Glycine betaine [extracellular space] + H+ [extracellular space] <-> Glycine betaine [cytosol] + H+ [cytosol]. Glycine betaine transport via proton symport, reversible, encoded by WP_076522278.1 or WP_076527079.1 or WP_076527433.1.
- ATP [cytosol] + H2O [cytosol] + Glycerol 3-phosphate [extracellular space] -> ADP [cytosol] + Glycerol 3-phosphate [cytosol] + H+ [cytosol] + Phosphate [cytosol]. Sn-Glycerol 3-phosphate transport via ABC system (EC 3.6.3.20), encoded by (WP_076526918.1 and WP_076526920.1 and WP_076528805.1) or (WP_076522712.1 and WP_076522714.1 and WP_076522716.1 and WP_076522718.1).
- ATP [cytosol] + H2O [cytosol] + Hexanesulfonate [extracellular space] -> ADP [cytosol] + H+ [cytosol] + Phosphate [cytosol] + Hexanesulfonate [cytosol]. Hexanesulfonate transport via ABC system, no gene assigned.
- Hg2+ [extracellular space] <-> Hg2+ [cytosol]. Mercury transport, no gene assigned.
- ATP [cytosol] + H2O [cytosol] + L-Histidine [extracellular space] -> ADP [cytosol] + H+ [cytosol] + L-Histidine [cytosol] + Phosphate [cytosol]. L-histidine transport via ABC system (EC 3.6.3.21), encoded by WP_076522402.1 and WP_076528473.1 and WP_076528475.1 and WP_084203313.1.
- ATP [cytosol] + H2O [cytosol] + Potassium [extracellular space] -> ADP [cytosol] + H+ [cytosol] + Potassium [cytosol] + Phosphate [cytosol]. Potassium ABC transporter (EC 3.6.3.12), encoded by WP_076524076.1 and WP_076524078.1 and WP_076524080.1.
- L-Lysine [cytosol] + H+ [extracellular space] -> H+ [cytosol] + L-Lysine [extracellular space]. L lysine transport out via proton antiport reversible, encoded by WP_076524273.1.
- L-Lactate [cytosol] + Sodium [cytosol] + 2 H+ [extracellular space] + L-Malate [extracellular space] -> 2 H+ [cytosol] + L-Malate [cytosol] + L-Lactate [extracellular space] + Sodium [extracellular space]. Malate HNa lactate antiporter, encoded by WP_076523716.1.
- ATP [cytosol] + H2O [cytosol] + Maltose [extracellular space] -> ADP [cytosol] + H+ [cytosol] + Maltose [cytosol] + Phosphate [cytosol]. Maltose transport via ABC system (EC 3.6.3.19), encoded by WP_076526738.1 and WP_076526742.1 and WP_076528455.1.
- ATP [cytosol] + H2O [cytosol] + Maltoheptaose [extracellular space] -> ADP [cytosol] + H+ [cytosol] + Maltoheptaose [cytosol] + Phosphate [cytosol]. MALTHPabc, encoded by WP_076526738.1 and WP_076526742.1 and WP_076528455.1.
- H+ [extracellular space] + D-Mannose 1-phosphate [extracellular space] <-> H+ [cytosol] + D-Mannose 1-phosphate [cytosol]. MAN1P transport inout via proton symport, no gene assigned.
- Magnesium [extracellular space] -> Magnesium [cytosol]. Magnesium transport in/out via permease (no H+), encoded by WP_076523691.1.
- ATP [cytosol] + H2O [cytosol] + Mn2+ [extracellular space] -> ADP [cytosol] + H+ [cytosol] + Mn2+ [cytosol] + Phosphate [cytosol]. Manganese transport via ABC system (EC 3.6.3.35), encoded by WP_076528030.1.
- H+ [periplasm] + Ammonium [periplasm] -> H+ [cytosol] + Ammonium [cytosol]. Ammonia ireversible transport (periplasm), encoded by WP_076527325.1.
- H+ [periplasm] + Undecaprenyl diphosphate galactose-rhamnose-mannose-abequose-acetyl [cytosol] -> H+ [cytosol] + Undecaprenyl diphosphate galactose-rhamnose-mannose-abequose-acetyl [periplasm]. O-antigen unit (O5) translocase, no gene assigned.
- Undecaprenyl diphosphate galactose-rhamnose-mannose-abequose-acetyl [periplasm] -> Undecaprenyl diphosphate galactose-rhamnose-mannose-abequose-acetyl [extracellular space]. O-antigen unit (O5) translocase, no gene assigned.
- Phthiocerol dimycocerosate A (Mtb) [cytosol] -> Phthiocerol dimycocerosate A (Mtb) [extracellular space]. Pdima translocase, no gene assigned.
- ATP [cytosol] + H2O [cytosol] + Phosphate [extracellular space] -> ADP [cytosol] + H+ [cytosol] + 2 Phosphate [cytosol]. Phosphate transport via ABC system (EC 3.6.3.27), encoded by WP_076526556.1 or (WP_076526560.1 and WP_076526562.1 and WP_076528418.1 and WP_076528420.1).
- 3 Sodium [extracellular space] + Phosphate [extracellular space] -> 3 Sodium [cytosol] + Phosphate [cytosol]. Phosphate transport in/out via three Na+ symporter, encoded by WP_076528394.1.
- ATP [cytosol] + H2O [cytosol] + D-Ribose [extracellular space] -> ADP [cytosol] + H+ [cytosol] + Phosphate [cytosol] + D-Ribose [cytosol]. D-ribose transport via ABC system (EC 3.6.3.17), encoded by (WP_076526738.1 and WP_076526742.1 and WP_076528455.1) or (WP_076527623.1 and WP_076527625.1 and WP_076527627.1 and WP_076527629.1).
- H+ [extracellular space] + Shikimate [extracellular space] <-> H+ [cytosol] + Shikimate [cytosol]. SKMt2, encoded by WP_076527483.1.
- H+ [extracellular space] + Sulfate [extracellular space] -> H+ [cytosol] + Sulfate [cytosol]. Sulfate transport in via proton symport, encoded by WP_076525777.1.
- ATP [cytosol] + H2O [cytosol] + Sucrose [periplasm] -> ADP [cytosol] + H+ [cytosol] + Phosphate [cytosol] + Sucrose [cytosol]. Sucrose ABC transporter (periplasm), encoded by WP_076522368.1 and WP_076522369.1 and WP_076522370.1 and WP_076526738.1.
- ATP [cytosol] + H2O [cytosol] + Trehalose [extracellular space] -> ADP [cytosol] + H+ [cytosol] + Phosphate [cytosol] + Trehalose [cytosol]. Trehalose  transport via ABC system, encoded by WP_076526738.1 and WP_076526742.1 and WP_076528455.1.
- H+ [extracellular space] + Uracil [extracellular space] -> H+ [cytosol] + Uracil [cytosol]. Uracil transport in via proton symport, encoded by WP_076529095.1.
- H+ [extracellular space] + Urate [extracellular space] <-> H+ [cytosol] + Urate [cytosol]. Urate permease, encoded by WP_076525214.1.
- H+ [extracellular space] + Xanthine [extracellular space] -> H+ [cytosol] + Xanthine [cytosol]. Xanthine transport in via proton symport, encoded by WP_076525214.1.
- ATP [cytosol] + H2O [cytosol] + D-Xylose [extracellular space] -> ADP [cytosol] + H+ [cytosol] + Phosphate [cytosol] + D-Xylose [cytosol]. D-xylose transport via ABC system, encoded by (WP_076526738.1 and WP_076526742.1 and WP_076528455.1) or (WP_076527637.1 and WP_076527639.1 and WP_076527641.1).
- ATP [cytosol] + H2O [cytosol] + Zinc [extracellular space] -> ADP [cytosol] + H+ [cytosol] + Phosphate [cytosol] + Zinc [cytosol]. Zinc transport via ABC system (EC 3.6.3.5), encoded by WP_076528030.1.
- ATP [cytosol] + H2O [cytosol] + Cu2+ [extracellular space] -> ADP [cytosol] + Cu2+ [cytosol] + H+ [cytosol] + Phosphate [cytosol]. Copper transport via ABC system (EC 3.6.3.4), no gene assigned.
- ATP [cytosol] + Cu2+ [cytosol] + H2O [cytosol] -> ADP [cytosol] + H+ [cytosol] + Phosphate [cytosol] + Cu2+ [extracellular space]. Copper export via ATPase (EC 3.6.3.4), encoded by WP_076526945.1.

Genes: WP_076525337.1, WP_076524786.1, WP_076524788.1, WP_076524790.1, WP_076524792.1, WP_076526945.1, WP_084202824.1, WP_076527683.1, WP_076528141.1, WP_076527054.1, WP_076528749.1, WP_084203207.1, WP_076527558.1, WP_076522546.1, WP_076527355.1, WP_076527088.1, WP_076526738.1, WP_076526742.1, WP_076528455.1, WP_076526564.1, WP_076526566.1, WP_076526568.1, WP_076525364.1, WP_076523897.1, WP_076523898.1, WP_076523900.1, WP_076526651.1, WP_076522278.1, WP_076527079.1, WP_076527433.1, WP_076526918.1, WP_076526920.1, WP_076528805.1, WP_076522712.1, WP_076522714.1, WP_076522716.1, WP_076522718.1, WP_076522402.1, WP_076528473.1, WP_076528475.1, WP_084203313.1, WP_076524076.1, WP_076524078.1, WP_076524080.1, WP_076524273.1, WP_076523716.1, WP_076523691.1, WP_076528030.1, WP_076527325.1, WP_076526556.1, WP_076526560.1, WP_076526562.1, WP_076528418.1, WP_076528420.1, WP_076528394.1, WP_076527623.1, WP_076527625.1, WP_076527627.1, WP_076527629.1, WP_076527483.1, WP_076525777.1, WP_076522368.1, WP_076522369.1, WP_076522370.1, WP_076529095.1, WP_076525214.1, WP_076527637.1, WP_076527639.1, WP_076527641.1